Pathway: Sulfur relay system - Nordella sp. HKS 07
KEGG pathway noh04122
Organism: Nordella sp. HKS 07 (Prokaryotes > Bacteria > Alphaproteobacteria > Nordella)
Derived from the reference map by orthology, which does not show that the pathway is active here.
Class: Genetic Information Processing > Folding, sorting and degradation

Interactions and regulation (reference wiring, genes placed by orthology)
* G5V57_25370 [iscS] activates sseA.
* G5V57_25370 [iscS] activates G5V57_11155 [tusA].
* G5V57_03840 [moaD] binds moeB.
* G5V57_03840 [moaD] activates G5V57_33135 [MOCS2B].
* G5V57_25370 [iscS] activates moeB.

Genes
* mnmA (G5V57_02280): tRNA 2-thiouridine(34) synthase MnmA [K00566; EC 2.8.1.13]
* sseA (G5V57_29935): 3-mercaptopyruvate sulfurtransferase [K01011; EC 2.8.1.1, 2.8.1.2]
* G5V57_33135: molybdenum cofactor biosynthesis protein MoaE [K03635; EC 2.8.1.12]
* G5V57_03840: MoaD/ThiS family protein [K03636]
* moaC (G5V57_27400): cyclic pyranopterin monophosphate synthase MoaC [K03637; EC 4.6.1.17]
* moaB (G5V57_16645): molybdenum cofactor biosynthesis protein B [K03638; EC 2.7.7.75]
* moaA (G5V57_02080): GTP 3',8-cyclase MoaA [K03639; EC 4.1.99.22]
* moaA (G5V57_21445): GTP 3',8-cyclase MoaA [K03639; EC 4.1.99.22]
* G5V57_11155: sulfurtransferase TusA family protein [K04085; EC 2.8.1.-]
* G5V57_25370: cysteine desulfurase [K04487; EC 2.8.1.7]
* moeB (G5V57_13920): molybdopterin-synthase adenylyltransferase MoeB [K21029; EC 2.7.7.80]
